Glutathione biosynthesis in Paracoccus litorisediminis

Class: Sulfur metabolism. Proteins placed by automatic annotation (unreviewed entries).

Sub-pathway: glutathione from L-cysteine and L-glutamate
Step 2 of 2: glutathione synthase (EC 6.3.2.3). Genes: gshB (GL300_17235, A0A844HPA8)
  gamma-L-glutamyl-L-cysteine + glycine + ATP = glutathione + ADP + phosphate + H(+) [RHEA:13557]
